Organism: Methylobacterium planeticum. Proteins placed by automatic annotation (unreviewed entries).

Sub-pathway: isopentenyl diphosphate from 1-deoxy-D-xylulose 5-phosphate
Step 1 of 6: 1-deoxy-D-xylulose-5-phosphate reductoisomerase (EC 1.1.1.267). Genes: dxr (F6X51_00420, A0A6N6MVC4)
  2-C-methyl-D-erythritol 4-phosphate + NADP(+) = 1-deoxy-D-xylulose 5-phosphate + NADPH + H(+) [RHEA:13717]
Step 3 of 6: 4-(cytidine 5'-diphospho)-2-C-methyl-D-erythritol kinase (EC 2.7.1.148). Genes: ispE (F6X51_21235, A0A6N6MQS0)
  4-CDP-2-C-methyl-D-erythritol + ATP = 4-CDP-2-C-methyl-D-erythritol 2-phosphate + ADP + H(+) [RHEA:18437]
Step 4 of 6: 2-C-methyl-D-erythritol 2,4-cyclodiphosphate synthase (EC 4.6.1.12); 2-C-methyl-D-erythritol 4-phosphate cytidylyltransferase (EC 2.7.7.60). Genes: ispDF (F6X51_12420, A0A6N6MS23)
  4-CDP-2-C-methyl-D-erythritol 2-phosphate = 2-C-methyl-D-erythritol 2,4-cyclic diphosphate + CMP [RHEA:23864]
  2-C-methyl-D-erythritol 4-phosphate + CTP + H(+) = 4-CDP-2-C-methyl-D-erythritol + diphosphate [RHEA:13429]
Step 5 of 6: (E)-4-hydroxy-3-methylbut-2-enyl-diphosphate synthase (flavodoxin) (EC 1.17.7.3). Genes: ispG (F6X51_02650, A0A6N6MV32)
  (2E)-4-hydroxy-3-methylbut-2-enyl diphosphate + oxidized [flavodoxin] + H2O + 2 H(+) = 2-C-methyl-D-erythritol 2,4-cyclic diphosphate + reduced [flavodoxin] [RHEA:43604]
Step 6 of 6: 4-hydroxy-3-methylbut-2-enyl diphosphate reductase (EC 1.17.7.4). Genes: ispH (F6X51_10460, A0A6N6MVG2)
  dimethylallyl diphosphate + 2 oxidized [2Fe-2S]-[ferredoxin] + H2O = (2E)-4-hydroxy-3-methylbut-2-enyl diphosphate + 2 reduced [2Fe-2S]-[ferredoxin] + 2 H(+) [RHEA:24825]
  isopentenyl diphosphate + 2 oxidized [2Fe-2S]-[ferredoxin] + H2O = (2E)-4-hydroxy-3-methylbut-2-enyl diphosphate + 2 reduced [2Fe-2S]-[ferredoxin] + 2 H(+) [RHEA:24488]

Pathway: isopentenyl diphosphate biosynthesis via DXP pathway (isoprenoid biosynthesis) in Methylobacterium planeticum.
